One subsystem of EMBL GEMs Thermicanus aegyptius DSM 12793, a genome-scale metabolic model of Thermicanus aegyptius DSM 12793: 3 reactions and 2 genes.
The model file names no subsystems; reactions are grouped by the subsystem or pathway that their identifiers have in BiGG, VMH, KEGG or MetaCyc, so a group may be only a fragment of its pathway.

1. L-alanine dehydrogenase, EC 1.4.1.1
   L-Alanine + H2O + Nicotinamide adenine dinucleotide => H+ + Nicotinamide adenine dinucleotide - reduced + Ammonium + Pyruvate  (cytosol)
   Genes: WP_028987307.1

2. Pyridoxal-5-phosphate synthase
   Glyceraldehyde 3-phosphate + L-Glutamine + Alpha-D-Ribose 5-phosphate => L-Glutamate + H+ + 3 H2O + Phosphate + Pyridoxal 5'-phosphate  (cytosol)

3. Ornithine transacetylase, EC 2.3.1.35
   N2-Acetyl-L-ornithine + L-Glutamate <=> N-Acetyl-L-glutamate + Ornithine  (cytosol)
   Genes: WP_084213509.1

Subsystem: Amino Acid Metabolism